Organism: Populus trichocarpa
Source: MapMan bin assignment (PLAZA 5.0)

Genes assigned to this bin (1):
- LOC7490613 (U11/U12 small nuclear ribonucleoprotein 25 kDa protein)

MapMan bin: RNA processing > pre-mRNA splicing > U12-type-intron-specific minor spliceosome > U11/U12 small nuclear ribonucleoprotein particle (snRNP) > protein factor (U11/U12-25K)
Identifier: 16.2.4.2.2
Parent bin: RNA processing > pre-mRNA splicing > U12-type-intron-specific minor spliceosome > U11/U12 small nuclear ribonucleoprotein particle (snRNP)
